# neurodevelopmental disorder with spasticity, thin corpus callosum, and decreased brain white matter

Organism: Mus musculus
Source: Rat Genome Database disease ontology annotations
Evidence codes: ISO sequence orthology

An autosomal recessive intellectual developmental disorder characterized by mild to moderate global developmental delay, mildly to moderately impaired intellectual development, and progressive spasticity of the lower limbs with hyperreflexia that has material basis in homozygous or compound heterozygous mutations in the RPS6KC1 gene on chromosome 1q32.

Genes annotated directly (1):
- Rps6kc1 (ribosomal protein S6 kinase C1): ISO from ClinVar; ISO from OMIM

Identifier: DOID:0070697
Synonyms: NEDSCW
Parent terms: is a autosomal recessive intellectual developmental disorder
